Organism: Buttiauxella noackiae ATCC 51607. Proteins placed by automatic annotation (unreviewed entries).

Sub-pathway: L-homoserine from L-aspartate
Step 1 of 3: aspartate kinase (EC 2.7.2.4). Genes: M979_3778 (A0A1B7HI18)
  L-aspartate + ATP = 4-phospho-L-aspartate + ADP [RHEA:23776]
Step 1 of 3: aspartate kinase (EC 2.7.2.4); homoserine dehydrogenase (EC 1.1.1.3). Genes: M979_3623 (A0A1B7HIP6), M979_2881 (A0A1B7HKV9)
  L-aspartate + ATP = 4-phospho-L-aspartate + ADP [RHEA:23776]
  L-homoserine + NAD(+) = L-aspartate 4-semialdehyde + NADH + H(+) [RHEA:15757]
  L-homoserine + NADP(+) = L-aspartate 4-semialdehyde + NADPH + H(+) [RHEA:15761]
Step 2 of 3: aspartate-semialdehyde dehydrogenase (EC 1.2.1.11). Genes: asd (M979_3214, A0A1B7HJF2)
  L-aspartate 4-semialdehyde + phosphate + NADP(+) = 4-phospho-L-aspartate + NADPH + H(+) [RHEA:24284]

Sub-pathway: L-methionine from L-homocysteine (MetE route)
Step 1 of 1: 5-methyltetrahydropteroyltriglutamate--homocysteine S-methyltransferase (EC 2.1.1.14). Genes: metE (M979_3705, A0A1B7HI76)
  5-methyltetrahydropteroyltri-L-glutamate + L-homocysteine = tetrahydropteroyltri-L-glutamate + L-methionine [RHEA:21196]

Sub-pathway: L-methionine from L-homocysteine (MetH route)
Step 1 of 1: methionine synthase (EC 2.1.1.13). Genes: M979_3772 (A0A1B7HHZ2)
  (6S)-5-methyl-5,6,7,8-tetrahydrofolate + L-homocysteine = (6S)-5,6,7,8-tetrahydrofolate + L-methionine [RHEA:11172]

Sub-pathway: O-succinyl-L-homoserine from L-homoserine
Step 1 of 1: homoserine O-succinyltransferase (EC 2.3.1.46). Genes: metAS (M979_3767, A0A1B7HHZ3)
  L-homoserine + succinyl-CoA = O-succinyl-L-homoserine + CoA [RHEA:22008]

Pathway: L-methionine biosynthesis via de novo pathway (amino-acid biosynthesis) in Buttiauxella noackiae ATCC 51607.
